Spermidine biosynthesis in Paraclostridium benzoelyticum

Class: Amine and polyamine biosynthesis. Proteins placed by automatic annotation (unreviewed entries).

Sub-pathway: spermidine from putrescine
Step 1 of 1: spermidine synthase (EC 2.5.1.16). Genes: speE (VN21_07415, A0A0M3DJW9)
  S-adenosyl 3-(methylsulfanyl)propylamine + putrescine = S-methyl-5'-thioadenosine + spermidine + H(+) [RHEA:12721]
